ABC transporters - Staphylococcus roterodami
KEGG pathway srot02010
Organism: Staphylococcus roterodami (Prokaryotes > Bacteria > Bacilli > Staphylococcus)
Derived from the reference map by orthology, which does not show that the pathway is active here.
Class: Environmental Information Processing > Membrane transport

The ATP-binding cassette (ABC) transporters form one of the largest known protein families, and are widespread in bacteria, archaea, and eukaryotes. They couple ATP hydrolysis to active transport of a wide variety of substrates such as ions, sugars, lipids, sterols, peptides, proteins, and drugs. The structure of a prokaryotic ABC transporter usually consists of three components; typically two integral membrane proteins each having six transmembrane segments, two peripheral proteins that bind and hydrolyze ATP, and a periplasmic (or lipoprotein) substrate-binding protein. Many of the genes for the three components form operons as in fact observed in many bacterial and archaeal genomes. On the other hand, in a typical eukaryotic ABC transporter, the membrane spanning protein and the ATP-binding protein are fused, forming a multi-domain protein with the membrane-spanning domain (MSD) and the nucleotide-binding domain (NBD).

## Interactions and regulation (reference wiring, genes placed by orthology)
  Key: -> activation, -| inhibition, => induced expression, =| repressed expression, --- binding, -+- dissociation, ..> indirect effect, -/- lost interaction, ... state change.
  Orthophosphate is linked to the complex of pstB + pstA + pstC + ML435_06450 [pstS] (relation type not given)
  Orthophosphoric monoester is linked to the complex of phnC + phnE + ML435_00550 [phnD] (relation type not given)
  Teichoic acid is linked to the complex of tagH/ML435_09250 [tagH] + tagG (relation type not given)
  Hemine is linked to the complex of ML435_11330 [hrtA] + ML435_11335 [hrtB] (relation type not given)
  Spermidine/Putrescine is linked to the complex of ML435_05005 [potA] + ML435_05010 [potB] + ML435_05015 [potC] + ML435_05020 [potD] (relation type not given)
  Molybdate is linked to the complex of ML435_10905 [modC] + modB + modA (relation type not given)
  L-Cystine is linked to the complex of ML435_11590 [tcyC] + ML435_11595 [tcyB] + ML435_11600 [tcyA] (relation type not given)
  Bacitracin is linked to the complex of vraD + vraE (relation type not given)
  L-Arginine/L-Lysine/L-Histidine is linked to the complex of ML435_09030 [artQ] + ML435_09025 [artR] (relation type not given)
  Maltose/Maltodextrin is linked to ugpC (relation type not given)
  Betaine/Choline/L-Proline is linked to the complex of ML435_03420 [opuA]/ML435_11780 [opuA] + ML435_11765 [opuBD]/ML435_11775 [opuBD] + ML435_03425 [opuC]/ML435_11770 [opuC] (relation type not given)
  Galactose oligosaccharide/Cyclomaltodextrin/Maltodextrin is linked to the complex of ugpC + ML435_00890 [ganQ] + ML435_00885 [ganP] + ML435_00880 [cycB] (relation type not given)
  Bacitracin is linked to the complex of ML435_12660 [braD] + ML435_12655 [braE] (relation type not given)
  Colistin sulfate/Polymyxin B is linked to the complex of vraF + ML435_03115 [vraG] (relation type not given)
  Melibiose/Raffinose/Isomaltotriose is linked to ugpC (relation type not given)
  Mannitol/D-Sorbitol is linked to ugpC (relation type not given)
  D-Methionine is linked to the complex of ML435_01990 [metN]/ML435_03975 [metN] + ML435_01995 [metI]/ML435_03980 [metI] + gmpC/ML435_03985 [metQ] (relation type not given)
  Sucrose/Maltose/alpha,alpha-Trehalose is linked to ugpC (relation type not given)
  Oligopeptide is linked to the complex of ML435_04460 [oppF] + ML435_04455 [oppD] + ML435_04450 [oppC] + ML435_04445 [oppB] + ML435_04465 [oppA] (relation type not given)
  Nickel(2+) is linked to the complex of ML435_11850 [nikE] + ML435_11855 [nikD] + ML435_11860 [nikC] + ML435_11865 [nikB] + cntA (relation type not given)
  Cellobiose is linked to ugpC (relation type not given)
  alpha-1,5-L-Arabinobiose/alpha-1,5-L-Arabinotriose/alpha-1,5-L-Arabinotetraose is linked to ugpC (relation type not given)
  Chitobiose is linked to ugpC (relation type not given)
  Fe(III)dicitrate is linked to the complex of ML435_10440 [fecB] + ML435_10435 [fecC] + ML435_10430 [fecD] (relation type not given)
  Manganese is linked to the complex of ML435_02960 [mntA] + ML435_02955 [mntB] + ML435_02950 [mntC] (relation type not given)
  D-Glucose/D-Mannose is linked to ugpC (relation type not given)
  Zinc cation is linked to the complex of ML435_07290 [znuC] + ML435_07285 [znuB] + adcA (relation type not given)
  Biotin is linked to ML435_10935 [bioY] (relation type not given)
  Biotin is linked to the complex of ML435_04200 [ecfT] group (ML435_04200 [ecfT], ML435_04890 [ecfT], ML435_10625 [ecfT], ML435_12960 [ecfT]) + ML435_10635 [ecfA1] + ML435_10935 [bioY] + ML435_10630 [ecfA2] (relation type not given)

## Genes
  modA (ML435_10915): molybdate ABC transporter substrate-binding protein [K02020]
  modB (ML435_10910): molybdate ABC transporter permease subunit [K02018]
  ML435_10905: ATP-binding cassette domain-containing protein [K02017; EC 7.3.2.5]
  ML435_05020: spermidine/putrescine ABC transporter substrate-binding protein [K11069]
  ML435_05015: ABC transporter permease [K11070]
  ML435_05010: ABC transporter permease [K11071]
  ML435_05005: ABC transporter ATP-binding protein [K11072; EC 7.6.2.11]
  ML435_03425: ABC transporter permease/substrate-binding protein [K05845]
  ML435_11770: osmoprotectant ABC transporter substrate-binding protein [K05845]
  ML435_11765: ABC transporter permease [K05846]
  ML435_11775: ABC transporter permease [K05846]
  ML435_03420: ABC transporter ATP-binding protein [K05847; EC 7.6.2.9]
  ML435_11780: ABC transporter ATP-binding protein [K05847; EC 7.6.2.9]
  ugpC (ML435_00875): sn-glycerol-3-phosphate ABC transporter ATP-binding protein UgpC [K10112; EC 7.5.2.-]
  ML435_00880: maltodextrin ABC transporter substrate-binding protein [K15770]
  ML435_00885: ABC transporter permease subunit [K15771]
  ML435_00890: sugar ABC transporter permease [K15772]
  rbsD (ML435_01155): D-ribose pyranase [K06726; EC 5.4.99.62]
  ML435_06450: phosphate ABC transporter substrate-binding protein PstS [K02040]
  pstC (ML435_06445): phosphate ABC transporter permease subunit PstC [K02037]
  pstA (ML435_06440): phosphate ABC transporter permease PstA [K02038]
  pstB (ML435_06435): phosphate ABC transporter ATP-binding protein PstB [K02036; EC 7.3.2.1]
  ML435_00550: phosphate/phosphite/phosphonate ABC transporter substrate-binding protein [K02044]
  phnE (ML435_00535): phosphonate ABC transporter, permease protein PhnE [K02042]
  phnE (ML435_00540): phosphonate ABC transporter, permease protein PhnE [K02042]
  phnC (ML435_00545): phosphonate ABC transporter ATP-binding protein [K02041; EC 7.3.2.2]
  ML435_11600: transporter substrate-binding domain-containing protein [K02424]
  ML435_11595: amino acid ABC transporter permease [K10009]
  ML435_11590: amino acid ABC transporter ATP-binding protein [K10010; EC 7.4.2.1]
  ML435_09030: ABC transporter substrate-binding protein/permease [K17077]
  ML435_09025: amino acid ABC transporter ATP-binding protein [K23060; EC 7.4.2.1]
  gmpC (ML435_02000): dipeptide ABC transporter glycylmethionine-binding lipoprotein [K02073]
  ML435_03985: MetQ/NlpA family ABC transporter substrate-binding protein [K02073]
  ML435_01995: ABC transporter permease [K02072]
  ML435_03980: ABC transporter permease [K02072]
  ML435_01990: methionine ABC transporter ATP-binding protein [K02071]
  ML435_03975: methionine ABC transporter ATP-binding protein [K02071]
  ML435_04465: peptide ABC transporter substrate-binding protein [K15580]
  ML435_04445: ABC transporter permease [K15581]
  ML435_04450: ABC transporter permease [K15582]
  ML435_04455: ABC transporter ATP-binding protein [K15583]
  ML435_04460: ATP-binding cassette domain-containing protein [K10823]
  cntA (ML435_11870): staphylopine-dependent metal ABC transporter substrate-binding protein CntA [K15584]
  ML435_11865: ABC transporter permease [K15585]
  ML435_11860: ABC transporter permease [K15586]
  ML435_11855: ABC transporter ATP-binding protein [K15587; EC 7.2.2.11]
  ML435_11850: ABC transporter ATP-binding protein [K10824; EC 7.2.2.11]
  ML435_10440: Fe(3+) dicitrate ABC transporter substrate-binding protein [K23181]
  ML435_10430: iron chelate uptake ABC transporter family permease subunit [K23182]
  ML435_10435: iron ABC transporter permease [K23183]
  ML435_02950: metal ABC transporter substrate-binding protein [K19975]
  ML435_02955: metal ABC transporter permease [K19976]
  ML435_02960: metal ABC transporter ATP-binding protein [K19973; EC 7.2.2.5]
  adcA (ML435_11560): zinc ABC transporter substrate-binding lipoprotein AdcA [K09815]
  ML435_07285: metal ABC transporter permease [K09816]
  ML435_07290: metal ABC transporter ATP-binding protein [K09817; EC 7.2.2.20]
  ML435_10935: biotin transporter BioY [K03523]
  ML435_04200: energy-coupling factor transporter transmembrane protein EcfT [K16785]
  ML435_04890: energy-coupling factor transporter transmembrane protein EcfT [K16785]
  ML435_10625: energy-coupling factor transporter transmembrane protein EcfT [K16785]
  ML435_12960: energy-coupling factor transporter transmembrane protein EcfT [K16785]
  ML435_10635: energy-coupling factor transporter ATPase [K16786; EC 7.-.-.-]
  ML435_10630: energy-coupling factor transporter ATPase [K16787; EC 7.-.-.-]
  tagG (ML435_02990): teichoic acids export ABC transporter permease subunit TagG [K09692]
  tagH (ML435_02985): teichoic acids export ABC transporter ATP-binding subunit TagH [K09693; EC 7.5.2.4]
  ML435_09250: ABC transporter ATP-binding protein [K09693; EC 7.5.2.4]
  ML435_11335: ABC transporter permease [K09813]
  ML435_11330: ABC transporter ATP-binding protein [K09814; EC 7.6.2.-]
  vraE (ML435_13070): peptide resistance ABC transporter permease subunit VraE [K11632]
  vraD (ML435_13065): peptide resistance ABC transporter ATP-binding subunit VraD [K11631]
  ML435_12655: ABC transporter permease [K19084]
  ML435_12660: ABC transporter ATP-binding protein [K19083]
  ML435_03115: ABC transporter permease [K19080]
  vraF (ML435_03110): ABC transporter ATP-binding protein VraF [K19079]
  ML435_04145: ABC transporter ATP-binding protein/permease [K14698; EC 7.-.-.-]
  ML435_11685: ABC transporter ATP-binding protein/permease [K14698; EC 7.-.-.-]
  ML435_04150: ABC transporter ATP-binding protein/permease [K14699; EC 7.-.-.-]
  ML435_11680: ABC transporter ATP-binding protein/permease [K14699; EC 7.-.-.-]
  ML435_03015: ABC transporter ATP-binding protein/permease [K18104; EC 7.6.2.2]
  ML435_03230: amino acid ABC transporter ATP-binding/permease protein [K16012]
  ML435_03225: ABC transporter ATP-binding protein/permease [K16013]
